Fatty acid beta-oxidation in Klugiella xanthotipulae

Class: Lipid metabolism. Proteins placed by automatic annotation (unreviewed entries).

Member: 3-hydroxyacyl-CoA dehydrogenase (EC 1.1.1.35). Genes: FB466_2113 (A0A543HS62), FB466_0130 (A0A543I412)
  a (3S)-3-hydroxyacyl-CoA + NAD(+) = a 3-oxoacyl-CoA + NADH + H(+) [RHEA:22432]
